MapMan bin: Protein biosynthesis > ribosome biogenesis > large ribosomal subunit (LSU) > LSU processome > pre-60S ribosomal subunit nuclear export
Species: Durio zibethinus
Database: MapMan bin assignment (PLAZA 5.0)
Identifier: 17.1.2.2.2
Parent bin: Protein biosynthesis > ribosome biogenesis > large ribosomal subunit (LSU) > LSU processome
Child terms with annotated genes: Protein biosynthesis > ribosome biogenesis > large ribosomal subunit (LSU) > LSU processome > pre-60S ribosomal subunit nuclear export > NOC export complexes (4); Protein biosynthesis > ribosome biogenesis > large ribosomal subunit (LSU) > LSU processome > pre-60S ribosomal subunit nuclear export > export factor (ARX1) (3); Protein biosynthesis > ribosome biogenesis > large ribosomal subunit (LSU) > LSU processome > pre-60S ribosomal subunit nuclear export > export factor (Bud20) (1); Protein biosynthesis > ribosome biogenesis > large ribosomal subunit (LSU) > LSU processome > pre-60S ribosomal subunit nuclear export > ATP-dependent export factor (MDN1) (1); Protein biosynthesis > ribosome biogenesis > large ribosomal subunit (LSU) > LSU processome > pre-60S ribosomal subunit nuclear export > export factor (NMD3) (2); Protein biosynthesis > ribosome biogenesis > large ribosomal subunit (LSU) > LSU processome > pre-60S ribosomal subunit nuclear export > export factor (MRT4) (2)

Protein biosynthesis > ribosome biogenesis > large ribosomal subunit (LSU) > LSU processome > pre-60S ribosomal subunit nuclear export > NOC export complexes (4):
Duzib114G1037, Duzib128G0393, Duzib160G0390, Duzib213G0752

Protein biosynthesis > ribosome biogenesis > large ribosomal subunit (LSU) > LSU processome > pre-60S ribosomal subunit nuclear export > export factor (ARX1) (3):
Duzib093G1068 Duzib106G1809 Duzib128G0937

Protein biosynthesis > ribosome biogenesis > large ribosomal subunit (LSU) > LSU processome > pre-60S ribosomal subunit nuclear export > export factor (Bud20) (1):
Duzib093G0849

Protein biosynthesis > ribosome biogenesis > large ribosomal subunit (LSU) > LSU processome > pre-60S ribosomal subunit nuclear export > ATP-dependent export factor (MDN1) (1):
Duzib235G1111

Protein biosynthesis > ribosome biogenesis > large ribosomal subunit (LSU) > LSU processome > pre-60S ribosomal subunit nuclear export > export factor (NMD3) (2):
Duzib264G0156 Duzib147G0165

Protein biosynthesis > ribosome biogenesis > large ribosomal subunit (LSU) > LSU processome > pre-60S ribosomal subunit nuclear export > export factor (MRT4) (2):
Duzib132G0664 Duzib248G1379
